Pathway: Fatty acid biosynthesis - Caldichromatium japonicum
KEGG pathway cjap00061
Organism: Caldichromatium japonicum (Prokaryotes > Bacteria > other Gammaproteobacteria > Caldichromatium)
Projected from a reference pathway through KEGG orthologs, so not all of it need apply to this organism.
Class: Metabolism > Lipid metabolism

Fatty acid biosynthesis, elongation (module M00083, complete in this genome)
1) Acetyl-[acyl-carrier protein] + Malonyl-[acyl-carrier protein] => Acetoacetyl-[acp]. Acetyl-[acyl-carrier protein] + Malonyl-[acyl-carrier protein] <=> Acetoacetyl-[acp] + CO2 + Acyl-carrier protein (R04355, EC 2.3.1.179). Catalysed by 3-oxoacyl-[acyl-carrier-protein] synthase II: fabF (GWK36_08835).
2) Acetoacetyl-[acp] <=> (3R)-3-Hydroxybutanoyl-[acyl-carrier protein]. (3R)-3-Hydroxybutanoyl-[acyl-carrier protein] + NADP+ <=> Acetoacetyl-[acp] + NADPH + H+ (R04533, EC 1.1.1.100). Catalysed by 3-oxoacyl-[acyl-carrier protein] reductase: fabG (GWK36_08845).
3) (3R)-3-Hydroxybutanoyl-[acyl-carrier protein] <=> But-2-enoyl-[acyl-carrier protein]. (3R)-3-Hydroxybutanoyl-[acyl-carrier protein] <=> But-2-enoyl-[acyl-carrier protein] + H2O (R04428, EC 4.2.1.59). Catalysed by 3-hydroxyacyl-[acyl-carrier protein] dehydratase / trans-2-decenoyl-[acyl-carrier protein] isomerase: fabA (GWK36_09735); 3-hydroxyacyl-[acyl-carrier-protein] dehydratase: fabZ (GWK36_04050).
4) But-2-enoyl-[acyl-carrier protein] <=> Butyryl-[acp]. Butyryl-[acp] + NAD+ <=> But-2-enoyl-[acyl-carrier protein] + NADH + H+ (R04429, EC 1.3.1.9). Catalysed by enoyl-[acyl-carrier protein] reductase I: GWK36_04505. Alternatively: Butyryl-[acp] + NADP+ <=> But-2-enoyl-[acyl-carrier protein] + NADPH + H+ (R04430, EC 1.3.1.10). Catalysed by enoyl-[acyl-carrier protein] reductase I: GWK36_04505.
5) Butyryl-[acp] + Malonyl-[acyl-carrier protein] => 3-Oxohexanoyl-[acp]. Butyryl-[acp] + Malonyl-[acyl-carrier protein] <=> 3-Oxohexanoyl-[acp] + CO2 + Acyl-carrier protein (R04952, EC 2.3.1.179). Catalysed by 3-oxoacyl-[acyl-carrier-protein] synthase II: fabF.
6) 3-Oxohexanoyl-[acp] <=> (3R)-3-Hydroxyhexanoyl-[acyl-carrier protein]. (3R)-3-Hydroxyhexanoyl-[acyl-carrier protein] + NADP+ <=> 3-Oxohexanoyl-[acp] + NADPH + H+ (R04953, EC 1.1.1.100). Catalysed by 3-oxoacyl-[acyl-carrier protein] reductase: fabG.
7) (3R)-3-Hydroxyhexanoyl-[acyl-carrier protein] <=> trans-Hex-2-enoyl-[acp]. (3R)-3-Hydroxyhexanoyl-[acyl-carrier protein] <=> trans-Hex-2-enoyl-[acp] + H2O (R04954, EC 4.2.1.59). Catalysed by 3-hydroxyacyl-[acyl-carrier protein] dehydratase / trans-2-decenoyl-[acyl-carrier protein] isomerase: fabA; 3-hydroxyacyl-[acyl-carrier-protein] dehydratase: fabZ.
8) trans-Hex-2-enoyl-[acp] <=> Hexanoyl-[acp]. Hexanoyl-[acp] + NAD+ <=> trans-Hex-2-enoyl-[acp] + NADH + H+ (R04955, EC 1.3.1.9). Catalysed by enoyl-[acyl-carrier protein] reductase I: GWK36_04505. Alternatively: Hexanoyl-[acp] + NADP+ <=> trans-Hex-2-enoyl-[acp] + NADPH + H+ (R04956, EC 1.3.1.10). Catalysed by enoyl-[acyl-carrier protein] reductase I: GWK36_04505.
9) Hexanoyl-[acp] + Malonyl-[acyl-carrier protein] => 3-Oxooctanoyl-[acp]. Hexanoyl-[acp] + Malonyl-[acyl-carrier protein] <=> 3-Oxooctanoyl-[acp] + CO2 + Acyl-carrier protein (R04957, EC 2.3.1.179). Catalysed by 3-oxoacyl-[acyl-carrier-protein] synthase II: fabF.
10) 3-Oxooctanoyl-[acp] <=> (3R)-3-Hydroxyoctanoyl-[acyl-carrier protein]. (3R)-3-Hydroxyoctanoyl-[acyl-carrier protein] + NADP+ <=> 3-Oxooctanoyl-[acp] + NADPH + H+ (R04536, EC 1.1.1.100). Catalysed by 3-oxoacyl-[acyl-carrier protein] reductase: fabG.
11) (3R)-3-Hydroxyoctanoyl-[acyl-carrier protein] <=> trans-Oct-2-enoyl-[acp]. (3R)-3-Hydroxyoctanoyl-[acyl-carrier protein] <=> trans-Oct-2-enoyl-[acp] + H2O (R04537, EC 4.2.1.59). Catalysed by 3-hydroxyacyl-[acyl-carrier protein] dehydratase / trans-2-decenoyl-[acyl-carrier protein] isomerase: fabA; 3-hydroxyacyl-[acyl-carrier-protein] dehydratase: fabZ.
12) trans-Oct-2-enoyl-[acp] <=> Octanoyl-[acp]. Octanoyl-[acp] + NAD+ <=> trans-Oct-2-enoyl-[acp] + NADH + H+ (R04958, EC 1.3.1.9). Catalysed by enoyl-[acyl-carrier protein] reductase I: GWK36_04505. Alternatively: Octanoyl-[acp] + NADP+ <=> trans-Oct-2-enoyl-[acp] + NADPH + H+ (R04959, EC 1.3.1.10). Catalysed by enoyl-[acyl-carrier protein] reductase I: GWK36_04505.
13) Octanoyl-[acp] + Malonyl-[acyl-carrier protein] => 3-Oxodecanoyl-[acp]. Octanoyl-[acp] + Malonyl-[acyl-carrier protein] <=> 3-Oxodecanoyl-[acp] + CO2 + Acyl-carrier protein (R04960, EC 2.3.1.179). Catalysed by 3-oxoacyl-[acyl-carrier-protein] synthase II: fabF.
14) 3-Oxodecanoyl-[acp] <=> (3R)-3-Hydroxydecanoyl-[acyl-carrier protein]. (3R)-3-Hydroxydecanoyl-[acyl-carrier protein] + NADP+ <=> 3-Oxodecanoyl-[acp] + NADPH (R04534, EC 1.1.1.100). Catalysed by 3-oxoacyl-[acyl-carrier protein] reductase: fabG.
15) (3R)-3-Hydroxydecanoyl-[acyl-carrier protein] <=> trans-Dec-2-enoyl-[acp]. (3R)-3-Hydroxydecanoyl-[acyl-carrier protein] <=> trans-Dec-2-enoyl-[acp] + H2O (R04535, EC 4.2.1.59). Catalysed by 3-hydroxyacyl-[acyl-carrier protein] dehydratase / trans-2-decenoyl-[acyl-carrier protein] isomerase: fabA; 3-hydroxyacyl-[acyl-carrier-protein] dehydratase: fabZ.
16) trans-Dec-2-enoyl-[acp] <=> Decanoyl-[acp]. Decanoyl-[acp] + NAD+ <=> trans-Dec-2-enoyl-[acp] + NADH + H+ (R04961, EC 1.3.1.9). Catalysed by enoyl-[acyl-carrier protein] reductase I: GWK36_04505. Alternatively: Decanoyl-[acp] + NADP+ <=> trans-Dec-2-enoyl-[acp] + NADPH + H+ (R04962, EC 1.3.1.10). Catalysed by enoyl-[acyl-carrier protein] reductase I: GWK36_04505.
17) Decanoyl-[acp] + Malonyl-[acyl-carrier protein] => 3-Oxododecanoyl-[acp]. Decanoyl-[acp] + Malonyl-[acyl-carrier protein] <=> 3-Oxododecanoyl-[acp] + CO2 + Acyl-carrier protein (R04963, EC 2.3.1.179). Catalysed by 3-oxoacyl-[acyl-carrier-protein] synthase II: fabF.
18) 3-Oxododecanoyl-[acp] <=> (3R)-3-Hydroxydodecanoyl-[acyl-carrier protein]. (3R)-3-Hydroxydodecanoyl-[acyl-carrier protein] + NADP+ <=> 3-Oxododecanoyl-[acp] + NADPH + H+ (R04964, EC 1.1.1.100). Catalysed by 3-oxoacyl-[acyl-carrier protein] reductase: fabG.
19) (3R)-3-Hydroxydodecanoyl-[acyl-carrier protein] <=> trans-Dodec-2-enoyl-[acp]. (3R)-3-Hydroxydodecanoyl-[acyl-carrier protein] <=> trans-Dodec-2-enoyl-[acp] + H2O (R04965, EC 4.2.1.59). Catalysed by 3-hydroxyacyl-[acyl-carrier protein] dehydratase / trans-2-decenoyl-[acyl-carrier protein] isomerase: fabA; 3-hydroxyacyl-[acyl-carrier-protein] dehydratase: fabZ.
20) trans-Dodec-2-enoyl-[acp] <=> Dodecanoyl-[acyl-carrier protein]. Dodecanoyl-[acyl-carrier protein] + NAD+ <=> trans-Dodec-2-enoyl-[acp] + NADH + H+ (R04724, EC 1.3.1.9). Catalysed by enoyl-[acyl-carrier protein] reductase I: GWK36_04505. Alternatively: Dodecanoyl-[acyl-carrier protein] + NADP+ <=> trans-Dodec-2-enoyl-[acp] + NADPH + H+ (R04725, EC 1.3.1.10). Catalysed by enoyl-[acyl-carrier protein] reductase I: GWK36_04505.
21) Dodecanoyl-[acyl-carrier protein] + Malonyl-[acyl-carrier protein] => 3-Oxotetradecanoyl-[acp]. Dodecanoyl-[acyl-carrier protein] + Malonyl-[acyl-carrier protein] <=> 3-Oxotetradecanoyl-[acp] + CO2 + Acyl-carrier protein (R04726, EC 2.3.1.179). Catalysed by 3-oxoacyl-[acyl-carrier-protein] synthase II: fabF.
22) 3-Oxotetradecanoyl-[acp] <=> (3R)-3-Hydroxytetradecanoyl-[acyl-carrier protein]. (3R)-3-Hydroxytetradecanoyl-[acyl-carrier protein] + NADP+ <=> 3-Oxotetradecanoyl-[acp] + NADPH + H+ (R04566, EC 1.1.1.100). Catalysed by 3-oxoacyl-[acyl-carrier protein] reductase: fabG.
23) (3R)-3-Hydroxytetradecanoyl-[acyl-carrier protein] <=> trans-Tetradec-2-enoyl-[acp]. (3R)-3-Hydroxytetradecanoyl-[acyl-carrier protein] <=> trans-Tetradec-2-enoyl-[acp] + H2O (R04568, EC 4.2.1.59). Catalysed by 3-hydroxyacyl-[acyl-carrier protein] dehydratase / trans-2-decenoyl-[acyl-carrier protein] isomerase: fabA; 3-hydroxyacyl-[acyl-carrier-protein] dehydratase: fabZ.
24) trans-Tetradec-2-enoyl-[acp] <=> Tetradecanoyl-[acp]. Tetradecanoyl-[acp] + NAD+ <=> trans-Tetradec-2-enoyl-[acp] + NADH + H+ (R04966, EC 1.3.1.9). Catalysed by enoyl-[acyl-carrier protein] reductase I: GWK36_04505. Alternatively: Tetradecanoyl-[acp] + NADP+ <=> trans-Tetradec-2-enoyl-[acp] + NADPH + H+ (R04967, EC 1.3.1.10). Catalysed by enoyl-[acyl-carrier protein] reductase I: GWK36_04505.
25) Tetradecanoyl-[acp] + Malonyl-[acyl-carrier protein] => 3-Oxohexadecanoyl-[acp]. Tetradecanoyl-[acp] + Malonyl-[acyl-carrier protein] <=> 3-Oxohexadecanoyl-[acp] + CO2 + Acyl-carrier protein (R04968, EC 2.3.1.179). Catalysed by 3-oxoacyl-[acyl-carrier-protein] synthase II: fabF.
26) 3-Oxohexadecanoyl-[acp] <=> (3R)-3-Hydroxypalmitoyl-[acyl-carrier protein]. (3R)-3-Hydroxypalmitoyl-[acyl-carrier protein] + NADP+ <=> 3-Oxohexadecanoyl-[acp] + NADPH + H+ (R04543, EC 1.1.1.100). Catalysed by 3-oxoacyl-[acyl-carrier protein] reductase: fabG.
27) (3R)-3-Hydroxypalmitoyl-[acyl-carrier protein] <=> trans-Hexadec-2-enoyl-[acp]. (3R)-3-Hydroxypalmitoyl-[acyl-carrier protein] <=> trans-Hexadec-2-enoyl-[acp] + H2O (R04544, EC 4.2.1.59). Catalysed by 3-hydroxyacyl-[acyl-carrier protein] dehydratase / trans-2-decenoyl-[acyl-carrier protein] isomerase: fabA; 3-hydroxyacyl-[acyl-carrier-protein] dehydratase: fabZ.
28) trans-Hexadec-2-enoyl-[acp] <=> Hexadecanoyl-[acp]. Hexadecanoyl-[acp] + NAD+ <=> trans-Hexadec-2-enoyl-[acp] + NADH + H+ (R04969, EC 1.3.1.9). Catalysed by enoyl-[acyl-carrier protein] reductase I: GWK36_04505. Alternatively: Hexadecanoyl-[acp] + NADP+ <=> trans-Hexadec-2-enoyl-[acp] + NADPH + H+ (R04970, EC 1.3.1.10). Catalysed by enoyl-[acyl-carrier protein] reductase I: GWK36_04505.

Fatty acid biosynthesis, initiation (module M00082, complete in this genome)
1) Acetyl-CoA <=> Malonyl-CoA. ATP + Acetyl-CoA + HCO3- <=> ADP + Orthophosphate + Malonyl-CoA (R00742, EC 6.4.1.2). Catalysed by acetyl-CoA carboxylase, biotin carboxylase subunit: accC (GWK36_08920); acetyl-CoA carboxylase carboxyl transferase subunit alpha: GWK36_07470; acetyl-CoA carboxylase carboxyl transferase subunit beta: GWK36_01165; acetyl-CoA carboxylase biotin carboxyl carrier protein: GWK36_08925.
2) Malonyl-CoA => Malonyl-[acyl-carrier protein]. Malonyl-CoA + Acyl-carrier protein <=> CoA + Malonyl-[acyl-carrier protein] (R01626, EC 2.3.1.39). Catalysed by [acyl-carrier-protein] S-malonyltransferase: fabD (GWK36_08850).
3) From the substrate of step 1: Acetyl-CoA => Acetyl-[acyl-carrier protein]. Reaction R01624. No gene is listed for this step.
4) Acetyl-[acyl-carrier protein] + Malonyl-[acyl-carrier protein] => Acetoacetyl-[acp]. Reaction R04355 (fabF), as in step 1 of module M00083.
  Alternative to steps 3-4: Acetyl-CoA + Malonyl-[acyl-carrier protein] => Acetoacetyl-[acp]. Acetyl-CoA + Malonyl-[acyl-carrier protein] <=> Acetoacetyl-[acp] + CoA + CO2 (R10707, EC 2.3.1.180). Catalysed by 3-oxoacyl-[acyl-carrier-protein] synthase III: GWK36_08855.

Further reactions
  Hexadecanoic acid => Palmitoyl-CoA. ATP + Hexadecanoic acid + CoA <=> AMP + Palmitoyl-CoA + Diphosphate (R01280, EC 6.2.1.3). Catalysed by long-chain-fatty-acid---CoA ligase: GWK36_10010.
  Acyl-[acyl-carrier protein] + Malonyl-[acyl-carrier protein] => 3-Oxoacyl-[acyl-carrier protein]. Acyl-[acyl-carrier protein] + Malonyl-[acyl-carrier protein] <=> 3-Oxoacyl-[acyl-carrier protein] + CO2 + Acyl-carrier protein (R02768, EC 2.3.1.179). Catalysed by 3-oxoacyl-[acyl-carrier-protein] synthase II: fabF.
  3-Oxoacyl-[acyl-carrier protein] <=> (3R)-3-Hydroxyacyl-[acyl-carrier protein]. (3R)-3-Hydroxyacyl-[acyl-carrier protein] + NADP+ <=> 3-Oxoacyl-[acyl-carrier protein] + NADPH + H+ (R02767, EC 1.1.1.100). Catalysed by 3-oxoacyl-[acyl-carrier protein] reductase: fabG.
  (3R)-3-Hydroxyacyl-[acyl-carrier protein] <=> trans-2,3-Dehydroacyl-[acyl-carrier protein]. (3R)-3-Hydroxyacyl-[acyl-carrier protein] <=> trans-2,3-Dehydroacyl-[acyl-carrier protein] + H2O (R10208, EC 4.2.1.59). Catalysed by 3-hydroxyacyl-[acyl-carrier protein] dehydratase / trans-2-decenoyl-[acyl-carrier protein] isomerase: fabA; 3-hydroxyacyl-[acyl-carrier-protein] dehydratase: fabZ.
  trans-2,3-Dehydroacyl-[acyl-carrier protein] <=> Acyl-[acyl-carrier protein]. Acyl-[acyl-carrier protein] + NAD+ <=> trans-2,3-Dehydroacyl-[acyl-carrier protein] + NADH + H+ (R01403, EC 1.3.1.9). Catalysed by enoyl-[acyl-carrier protein] reductase I: GWK36_04505.
  trans-2,3-Dehydroacyl-[acyl-carrier protein] <=> Acyl-[acyl-carrier protein]. Acyl-[acyl-carrier protein] + NADP+ <=> trans-2,3-Dehydroacyl-[acyl-carrier protein] + NADPH + H+ (R01404, EC 1.3.1.10). Catalysed by enoyl-[acyl-carrier protein] reductase I: GWK36_04505.
  Hexadecanoyl-[acp] + Malonyl-[acyl-carrier protein] => 3-Oxostearoyl-[acp]. Hexadecanoyl-[acp] + Malonyl-[acyl-carrier protein] <=> 3-Oxostearoyl-[acp] + Acyl-carrier protein + CO2 (R07762, EC 2.3.1.179). Catalysed by 3-oxoacyl-[acyl-carrier-protein] synthase II: fabF.
  3-Oxostearoyl-[acp] <=> (3R)-3-Hydroxyoctadecanoyl-[acyl-carrier protein]. 3-Oxostearoyl-[acp] + NADPH + H+ <=> (3R)-3-Hydroxyoctadecanoyl-[acyl-carrier protein] + NADP+ (R07763, EC 1.1.1.100). Catalysed by 3-oxoacyl-[acyl-carrier protein] reductase: fabG.
  (3R)-3-Hydroxyoctadecanoyl-[acyl-carrier protein] <=> (2E)-Octadecenoyl-[acp]. (3R)-3-Hydroxyoctadecanoyl-[acyl-carrier protein] <=> (2E)-Octadecenoyl-[acp] + H2O (R07764, EC 2.3.1.-, 4.2.1.-). Catalysed by 3-hydroxyacyl-[acyl-carrier-protein] dehydratase: fabZ.
  (2E)-Octadecenoyl-[acp] <=> Octadecanoyl-[acyl-carrier protein]. (2E)-Octadecenoyl-[acp] + NADH + H+ <=> Octadecanoyl-[acyl-carrier protein] + NAD+ (R07765, EC 1.3.1.9). Catalysed by enoyl-[acyl-carrier protein] reductase I: GWK36_04505.
  trans-Dec-2-enoyl-[acp] <=> cis-Dec-3-enoyl-[acp] (R07639, EC 5.3.3.14). Catalysed by 3-hydroxyacyl-[acyl-carrier protein] dehydratase / trans-2-decenoyl-[acyl-carrier protein] isomerase: fabA.
  Long-chain fatty acid => Long-chain acyl-CoA. ATP + Long-chain fatty acid + CoA <=> AMP + Diphosphate + Long-chain acyl-CoA (R00390, EC 6.2.1.3). Catalysed by long-chain-fatty-acid---CoA ligase: GWK36_10010.

Other genes on the map
  acpP (GWK36_08840): acyl carrier protein [K02078]

Modules complete in this genome
  beta-Oxidation, acyl-CoA synthesis (M00086)
  Fatty acid biosynthesis, initiation (M00082)
  Fatty acid biosynthesis, elongation (M00083)
